Pathway: Folate biosynthesis - Roseivivax sp. THAF197b
KEGG pathway rot00790
Organism: Roseivivax sp. THAF197b (Prokaryotes > Bacteria > Alphaproteobacteria > Roseivivax)
Projected from a reference pathway through KEGG orthologs, so not all of it need apply to this organism.
Class: Metabolism > Metabolism of cofactors and vitamins

[Molybdenum cofactor biosynthesis, GTP => molybdenum cofactor (module M00880, complete in this genome)]
1. GTP => (8S)-3',8-Cyclo-7,8-dihydroguanosine 5'-triphosphate. GTP + S-Adenosyl-L-methionine + Reduced acceptor <=> (8S)-3',8-Cyclo-7,8-dihydroguanosine 5'-triphosphate + 5'-Deoxyadenosine + L-Methionine + Acceptor (R09394, EC 4.1.99.22). Catalysed by GTP 3',8-cyclase: moaA (FIV09_04845).
2. (8S)-3',8-Cyclo-7,8-dihydroguanosine 5'-triphosphate => Precursor Z. (8S)-3',8-Cyclo-7,8-dihydroguanosine 5'-triphosphate + H2O <=> Precursor Z + Diphosphate (R11372, EC 4.6.1.17). Catalysed by cyclic pyranopterin monophosphate synthase: moaC (FIV09_11110).
3. Precursor Z => Molybdopterin. Precursor Z + 2 Thiocarboxy-[sulfur-carrier protein] <=> Molybdopterin + 2 Sulfur-carrier protein (R09395, EC 2.8.1.12). Catalysed by molybdopterin synthase catalytic subunit: moaE (FIV09_16465).
4. Molybdopterin => Adenylated molybdopterin. ATP + Molybdopterin <=> Diphosphate + Adenylated molybdopterin (R09726, EC 2.7.7.75). Catalysed by molybdopterin adenylyltransferase: moaB (FIV09_15705).
5. Adenylated molybdopterin => Molybdoenzyme molybdenum cofactor. Adenylated molybdopterin + Molybdate <=> Molybdoenzyme molybdenum cofactor + AMP + H2O (R09735, EC 2.10.1.1). Catalysed by molybdopterin molybdotransferase: moeA1 (FIV09_11115), moeA2 (FIV09_15630).

[Tetrahydrofolate biosynthesis, GTP => THF (module M00126, partly present)]
1. GTP => Formamidopyrimidine nucleoside triphosphate. GTP + H2O <=> Formamidopyrimidine nucleoside triphosphate (R00428, EC 3.5.4.16). Catalysed by GTP cyclohydrolase IB: folE2 (FIV09_14640).
2. Formamidopyrimidine nucleoside triphosphate => 2,5-Diaminopyrimidine nucleoside triphosphate. Formamidopyrimidine nucleoside triphosphate + H2O <=> 2,5-Diaminopyrimidine nucleoside triphosphate + Formate (R05046, EC 3.5.4.16). Catalysed by GTP cyclohydrolase IB: folE2.
3. 2,5-Diaminopyrimidine nucleoside triphosphate <=> 2,5-Diamino-6-(5'-triphosphoryl-3',4'-trihydroxy-2'-oxopentyl)-amino-4-oxopyrimidine (R05048, EC 3.5.4.16). Catalysed by GTP cyclohydrolase IB: folE2.
4. 2,5-Diamino-6-(5'-triphosphoryl-3',4'-trihydroxy-2'-oxopentyl)-amino-4-oxopyrimidine => 7,8-Dihydroneopterin 3'-triphosphate. 7,8-Dihydroneopterin 3'-triphosphate + H2O <=> 2,5-Diamino-6-(5'-triphosphoryl-3',4'-trihydroxy-2'-oxopentyl)-amino-4-oxopyrimidine (R04639, EC 3.5.4.16). Catalysed by GTP cyclohydrolase IB: folE2.
5. 7,8-Dihydroneopterin 3'-triphosphate => Dihydroneopterin phosphate. Reaction R04638. No gene is listed for this step.
6. Dihydroneopterin phosphate => 7,8-Dihydroneopterin. Reaction R04621. No gene is listed for this step.
7. 7,8-Dihydroneopterin => 6-(Hydroxymethyl)-7,8-dihydropterin. 7,8-Dihydroneopterin <=> Glycolaldehyde + 6-(Hydroxymethyl)-7,8-dihydropterin (R03504, EC 4.1.2.25). Catalysed by 7,8-dihydroneopterin aldolase/epimerase/oxygenase: FIV09_10650.
8. 6-(Hydroxymethyl)-7,8-dihydropterin => 6-Hydroxymethyl-7,8-dihydropterin diphosphate. ATP + 6-(Hydroxymethyl)-7,8-dihydropterin <=> AMP + 6-Hydroxymethyl-7,8-dihydropterin diphosphate (R03503, EC 2.7.6.3). Catalysed by 2-amino-4-hydroxy-6-hydroxymethyldihydropteridine diphosphokinase: folK (FIV09_16380).
9. From the product of step 7: 6-(Hydroxymethyl)-7,8-dihydropterin => Dihydropteroate. 6-(Hydroxymethyl)-7,8-dihydropterin + 4-Aminobenzoate <=> Dihydropteroate + H2O (R03066, EC 2.5.1.15). Catalysed by dihydropteroate synthase: folP (FIV09_10655).
10. From the product of step 8: 6-Hydroxymethyl-7,8-dihydropterin diphosphate => Dihydropteroate. 6-Hydroxymethyl-7,8-dihydropterin diphosphate + 4-Aminobenzoate <=> Diphosphate + Dihydropteroate (R03067, EC 2.5.1.15). Catalysed by dihydropteroate synthase: folP.
11. Dihydropteroate => Dihydrofolate. ATP + Dihydropteroate + L-Glutamate <=> ADP + Orthophosphate + Dihydrofolate (R02237, EC 6.3.2.12, 6.3.2.17). Catalysed by dihydrofolate synthase / folylpolyglutamate synthase: folC (FIV09_01290).
12. Dihydrofolate <=> Tetrahydrofolate. Reaction R00936 or R00939. No gene is listed for this step.

[Further reactions]
  GTP => 2,5-Diamino-6-(5-phospho-D-ribosylamino)pyrimidin-4(3H)-one. GTP + 4 H2O <=> Formate + 2,5-Diamino-6-(5-phospho-D-ribosylamino)pyrimidin-4(3H)-one + 2 Orthophosphate (R00425, EC 3.5.4.25). Catalysed by GTP cyclohydrolase II: ribA1 (FIV09_03120), ribA2 (FIV09_16205); 3,4-dihydroxy 2-butanone 4-phosphate synthase / GTP cyclohydrolase II: ribBA (FIV09_03850).
  7,8-Dihydroneopterin => 7,8-Dihydroxanthopterin. 7,8-Dihydroneopterin + Oxygen <=> 7,8-Dihydroxanthopterin + Formate + Glycolaldehyde (R11037, EC 1.13.11.81). Catalysed by 7,8-dihydroneopterin aldolase/epimerase/oxygenase: FIV09_10650.
  7,8-Dihydroneopterin <=> 7,8-Dihydromonapterin (R11073, EC 5.1.99.8). Catalysed by 7,8-dihydroneopterin aldolase/epimerase/oxygenase: FIV09_10650.
  Tetrahydrofolate <=> THF-L-glutamate. ATP + Tetrahydrofolate + L-Glutamate <=> ADP + Orthophosphate + THF-L-glutamate (R00942, EC 6.3.2.17). Catalysed by dihydrofolate synthase / folylpolyglutamate synthase: folC.
  4a-Hydroxytetrahydrobiopterin => Dihydrobiopterin. 4a-Hydroxytetrahydrobiopterin <=> Dihydrobiopterin + H2O (R04734, EC 4.2.1.96). Catalysed by 4a-hydroxytetrahydrobiopterin dehydratase: phhB (FIV09_15890).
  Molybdoenzyme molybdenum cofactor => Guanylyl molybdenum cofactor. Molybdoenzyme molybdenum cofactor + GTP <=> Guanylyl molybdenum cofactor + Diphosphate (R11581, EC 2.7.7.77). Catalysed by molybdenum cofactor guanylyltransferase: mobA1 (FIV09_15640).
  Molybdoenzyme molybdenum cofactor => Cytidylyl molybdenum cofactor. Molybdoenzyme molybdenum cofactor + CTP <=> Cytidylyl molybdenum cofactor + Diphosphate (R11582, EC 2.7.7.76). Catalysed by molybdenum cofactor cytidylyltransferase: FIV09_05160, cofC (FIV09_10860).
  THF-polyglutamate <=> THF-polyglutamate. ATP + THF-polyglutamate(n) + L-Glutamate <=> ADP + Orthophosphate + THF-polyglutamate(n+1) (R04241, EC 6.3.2.17). Catalysed by dihydrofolate synthase / folylpolyglutamate synthase: folC.

[Compounds on the reference map, across all species]
GTP; Tetrahydrofolate; 5-Phospho-alpha-D-ribose 1-diphosphate; 4-Hydroxybenzoate; Chorismate; Glycolaldehyde; Dihydrobiopterin; Tetrahydrobiopterin; Dihydrofolate; Folate; 4-Aminobenzoate; Sepiapterin; Dihydropteroate; 5,6,7,8-Tetrahydromethanopterin; 6-(Hydroxymethyl)-7,8-dihydropterin; 2,5-Diamino-6-(5-phospho-D-ribosylamino)pyrimidin-4(3H)-one; Pyrimidodiazepine; 7,8-Dihydrobiopterin; THF-polyglutamate; 6-Pyruvoyltetrahydropterin; 6-Lactoyl-5,6,7,8-tetrahydropterin; 6-Hydroxymethyl-7,8-dihydropterin diphosphate; 7,8-Dihydroneopterin; 7,8-Dihydroneopterin 3'-triphosphate; Formamidopyrimidine nucleoside triphosphate; 2,5-Diaminopyrimidine nucleoside triphosphate; Molybdopterin; Dihydroneopterin phosphate; Neopterin; 7,8-Dihydromethanopterin; 2,5-Diamino-6-(5'-triphosphoryl-3',4'-trihydroxy-2'-oxopentyl)-amino-4-oxopyrimidine; Biopterin; THF-L-glutamate; 4-Amino-4-deoxychorismate; 4a-Hydroxytetrahydrobiopterin; 7-Cyano-7-carbaguanine; 7-Aminomethyl-7-carbaguanine; Molybdoenzyme molybdenum cofactor; Precursor Z; Tetrahydrosarcinapterin; Adenylated molybdopterin; Guanylyl molybdenum cofactor; 6-Carboxy-5,6,7,8-tetrahydropterin; 7-Carboxy-7-carbaguanine; L-threo-Tetrahydrobiopterin; 4-(beta-D-Ribofuranosyl)aniline 5'-phosphate; N-[(7,8-Dihydropterin-6-yl)methyl]-4-(beta-D-ribofuranosyl)aniline 5'-phosphate; 7,8-Dihydroneopterin 2'-phosphate; 7,8-Dihydroneopterin 2',3'-cyclic phosphate; 5,6,7,8-Tetrahydromonapterin; 7,8-Dihydromonapterin; 7,8-Dihydroxanthopterin; 7,8-Dihydromonapterin 3'-triphosphate; 4-(beta-D-Ribofuranosyl)phenol 5'-phosphate; (8S)-3',8-Cyclo-7,8-dihydroguanosine 5'-triphosphate; Cytidylyl molybdenum cofactor; Thio-molybdenum cofactor; 6-(1'-Hydroxy-2'-oxopropyl)-tetrahydropterin

[Modules complete in this genome]
  Molybdenum cofactor biosynthesis, GTP => molybdenum cofactor (M00880)

[Related pathways]
  Purine metabolism; Benzoate degradation; Phenylalanine, tyrosine and tryptophan biosynthesis; One carbon pool by folate; Methane metabolism
